Organism: Streptomyces jumonjinensis. Proteins placed by automatic annotation (unreviewed entries).

Sub-pathway: N-formimidoyl-L-glutamate from L-histidine
Step 1 of 3: histidine ammonia-lyase (EC 4.3.1.3). Genes: hutH (FF041_10930, A0A646KEM9)
  L-histidine = trans-urocanate + NH4(+) [RHEA:21232]
Step 2 of 3: urocanate hydratase (EC 4.2.1.49). Genes: hutU (FF041_15530, A0A646KKJ4)
  4-imidazolone-5-propanoate = trans-urocanate + H2O [RHEA:13101]
Step 3 of 3: imidazolonepropionase (EC 3.5.2.7). Genes: hutI (FF041_15555, A0A646KHM7)
  4-imidazolone-5-propanoate + H2O = N-formimidoyl-L-glutamate [RHEA:23660]

Pathway: L-histidine degradation into L-glutamate (amino-acid degradation) in Streptomyces jumonjinensis.
